Cysteine biosynthesis in Pseudoxanthomonas spadix BD-a59

Genome GCF_000233915.3 (Gammaproteobacteria); 6 of 8 orthologous groups present.

- CysN, Sulfate adenylyltransferase large subunit (COG2895; EC 2.7.7.4): DSC_RS02525 (WP_014159550.1, 633 aa)
  sulfate + ATP + H(+) = adenosine 5'-phosphosulfate + diphosphate
- CysC, Adenylylsulfate kinase (COG0529; EC 2.7.1.25): DSC_RS02525 (WP_014159550.1, 633 aa)
  adenosine 5'-phosphosulfate + ATP = 3'-phosphoadenylyl sulfate + ADP + H(+)
- CysH, Phosphoadenylyl sulfate (PAPS) reductase (COG0175; EC 1.8.4.8): DSC_RS02505 (WP_014159546.1, 244 aa), DSC_RS02520 (WP_014159549.1, 303 aa), DSC_RS03065 (WP_014159658.1, 351 aa)
  [thioredoxin]-disulfide + sulfite + adenosine 3',5'-bisphosphate + 2 H(+) = [thioredoxin]-dithiol + 3'-phosphoadenylyl sulfate
- CysJ, Sulfite reductase alpha subunit (flavoprotein) (COG0369; EC 1.8.1.2): DSC_RS02515 (WP_043290344.1, 621 aa), DSC_RS04640 (WP_014159977.1, 546 aa)
  hydrogen sulfide + 3 NADP(+) + 3 H2O = sulfite + 3 NADPH + 4 H(+)
- CysI, Sulfite reductase beta subunit (hemoprotein) (COG0155; EC 1.8.1.2): DSC_RS02510 (WP_014159547.1, 575 aa)
  hydrogen sulfide + 3 NADP(+) + 3 H2O = sulfite + 3 NADPH + 4 H(+)
- CysK, Cysteine synthase (COG0031; EC 2.5.1.47): DSC_RS01350 (WP_014159312.1, 458 aa), DSC_RS02465 (WP_014159538.1, 319 aa), DSC_RS13480 (WP_014161742.1, 368 aa)
  O-acetyl-L-serine + hydrogen sulfide = L-cysteine + acetate
Not found in this genome: MET3 (COG2046), CysE (COG1045)
